# Vesicle trafficking > endocytic trafficking > ESCRT-mediated sorting > ESCRT-II complex > component VPS36

Organism: Setaria italica
Source: MapMan bin assignment (PLAZA 5.0)

Genes assigned to this bin (1):
- Seita.5G356500

Identifier: 22.4.1.2.3
Parent bin: Vesicle trafficking > endocytic trafficking > ESCRT-mediated sorting > ESCRT-II complex
